MapMan bin: Coenzyme metabolism > iron-sulfur cluster assembly machinery > plastidial SUF system > transfer phase > scaffold protein (SUF-A)
Species: Sorghum bicolor
Database: MapMan bin assignment (PLAZA 5.0)
Identifier: 7.11.1.2.1
Parent bin: Coenzyme metabolism > iron-sulfur cluster assembly machinery > plastidial SUF system > transfer phase

Genes assigned to this bin (1):
- LOC8068771 (iron-sulfur assembly protein IscA, chloroplastic)
